Autophagy - other - Oncorhynchus nerka (sockeye salmon)
KEGG pathway one04136
Organism: Oncorhynchus nerka (sockeye salmon) (Eukaryotes > Animals > Fishes > other Teleostei)
Derived from the reference map by orthology, which does not show that the pathway is active here.
Class: Cellular Processes > Transport and catabolism

Interactions and regulation (reference wiring, genes placed by orthology):
Key: -> activation, -| inhibition, => induced expression, =| repressed expression, --- binding, -+- dissociation, ..> indirect effect, -/- lost interaction, ... state change.
115104411 [RAPTOR]/115142582 [RAPTOR] --- mtor
mtor --- mlst8
the complex of 115104411 [RAPTOR]/115142582 [RAPTOR] + mtor + mlst8 -| the complex of 115136650 [ULK2]/115141920 [ULK2] + 115113497 [ATG13] (phosphorylation)
115136650 [ULK2]/115141920 [ULK2] -> 115113497 [ATG13]
ppp2cb group (ppp2cb, 115105285 [PPP2C], 115112011 [PPP2C], 115120489 [PPP2C], 115129206 [PPP2C], 115136183 [PPP2C], 115147121 [PPP2C]) -| the complex of 115136650 [ULK2]/115141920 [ULK2] + 115113497 [ATG13] (dephosphorylation)
pik3c3 -> 1-Phosphatidyl-D-myo-inositol (phosphorylation)
atg10 -> atg12
115103685 [ATG5]/115141040 [ATG5] --- atg12
atg16l1 --- the complex of atg12 + 115103685 [ATG5]/115141040 [ATG5]
the complex of atg16l1 + atg12 + 115103685 [ATG5]/115141040 [ATG5] -> gabarapl2 group (gabarapl2, 115101198 [GABARAP], 115133616 [GABARAP], 115135424 [GABARAP], 115138144 [GABARAP], 115140802 [GABARAP]) (indirect effect)
the complex of atg16l1 + atg12 + 115103685 [ATG5]/115141040 [ATG5] -> atg3
atg3 -> gabarapl2 group
115135475 [ATG4] -> gabarapl2 group
115135475 [ATG4] -| the complex of gabarapl2 group + Phosphatidylethanolamine

Genes:
pik3c3 (115133421): phosphatidylinositol 3-kinase catalytic subunit type 3 isoform X1 [K00914; EC 2.7.1.137]
115105285: serine/threonine-protein phosphatase 2A catalytic subunit alpha isoform-like [K04382; EC 3.1.3.16]
115112011: serine/threonine-protein phosphatase 2A catalytic subunit beta isoform-like [K04382; EC 3.1.3.16]
ppp2cb (115118419): serine/threonine-protein phosphatase 2A catalytic subunit beta isoform [K04382; EC 3.1.3.16]
115120489: serine/threonine-protein phosphatase 2A catalytic subunit alpha isoform-like [K04382; EC 3.1.3.16]
115129206: serine/threonine-protein phosphatase 2A catalytic subunit alpha isoform-like isoform X1 [K04382; EC 3.1.3.16]
115136183: serine/threonine-protein phosphatase 2A catalytic subunit alpha isoform-like isoform X1 [K04382; EC 3.1.3.16]
115147121: serine/threonine-protein phosphatase 2A catalytic subunit beta isoform [K04382; EC 3.1.3.16]
mtor (115132058): serine/threonine-protein kinase mTOR isoform X1 [K07203; EC 2.7.11.1]
115104411: LOW QUALITY PROTEIN: regulatory-associated protein of mTOR-like [K07204]
115142582: regulatory-associated protein of mTOR isoform X1 [K07204]
mlst8 (115144209): target of rapamycin complex subunit LST8 [K08266]
115136650: serine/threonine-protein kinase ULK2-like isoform X1 [K08269; EC 2.7.11.1]
115141920: serine/threonine-protein kinase ULK2-like isoform X1 [K08269; EC 2.7.11.1]
115113497: autophagy-related protein 13-like isoform X1 [K08331]
pik3r4 (115128066): LOW QUALITY PROTEIN: phosphoinositide 3-kinase regulatory subunit 4-like [K08333; EC 2.7.11.1]
becn1 (115106634): beclin [K08334]
atg12 (115111952): ubiquitin-like protein ATG12 [K08336]
115103685: autophagy-related protein 5 [K08339]
115141040: autophagy-related protein 5 [K08339]
115101198: GABA(A) receptor-associated protein [K08341]
gabarapl2 (115109316): gamma-aminobutyric acid receptor-associated protein-like 2 [K08341]
115133616: GABA(A) receptor-associated protein [K08341]
115135424: GABA(A) receptor-associated protein [K08341]
115138144: GABA(A) receptor-associated protein [K08341]
115140802: GABA(A) receptor-associated protein [K08341]
115135475: cysteine protease ATG4A-like [K08342; EC 3.4.22.-]
atg3 (115115074): ubiquitin-like-conjugating enzyme ATG3 [K08343]
atg10 (115101032): ubiquitin-like-conjugating enzyme ATG10 [K17888]
atg16l1 (115137182): autophagy-related protein 16-1 isoform X1 [K17890]
115144248: WD repeat domain phosphoinositide-interacting protein 1-like isoform X1 [K17908]
